Coenzyme metabolism > lipoic acid biosynthesis
Fragaria vesca, MapMan bin assignment (PLAZA 5.0)

Identifier: 7.15
Parent bin: Coenzyme metabolism
Child terms with annotated genes: Coenzyme metabolism > lipoic acid biosynthesis > lipoate synthase (1); Coenzyme metabolism > lipoic acid biosynthesis > lipoyltransferase (2)

Coenzyme metabolism > lipoic acid biosynthesis > lipoate synthase (1):
- FvH4_6g44960

Coenzyme metabolism > lipoic acid biosynthesis > lipoyltransferase (2):
FvH4_2g26090, FvH4_3g43830
